Arginine biosynthesis in Tabrizicola piscis K13M18

Genome GCF_003940805.1 (Alphaproteobacteria); 12 of 12 orthologous groups present.

- ArgA, N-acetylglutamate synthase (COG1246; EC 2.3.1.1): EI545_RS12215 (WP_245989982.1, 307 aa)
- ArgJ, Glutamate N-acetyltransferase (ornithine transacetylase) (COG1364; EC 2.3.1.1;EC 2.3.1.35): EI545_RS10550 (WP_125325438.1, 458 aa)
- ArgB, N-acetylglutamate kinase (COG0548; EC 2.7.2.8): EI545_RS07830 (WP_125324954.1, 299 aa)
- ArgC, N-acetyl-gamma-glutamylphosphate reductase (COG0002; EC 1.2.1.38): EI545_RS20070 (WP_125327128.1, 342 aa)
- ArgD, Acetylornithine aminotransferase (COG0160; EC 2.6.1.11): EI545_RS03625 (WP_125324208.1, 436 aa), EI545_RS06475 (WP_125324708.1, 425 aa)
- ArgD, Acetylornithine aminotransferase (COG4992; EC 2.6.1.11;EC 2.6.1.17): EI545_RS15355 (WP_125326280.1, 393 aa)
- ArgE, Acetylornithine deacetylase (COG0624; EC 3.5.1.16): EI545_RS00030 (WP_245990223.1, 388 aa), EI545_RS00650 (WP_125323656.1, 420 aa), EI545_RS13530 (WP_245990027.1, 382 aa), EI545_RS13580 (WP_125325970.1, 383 aa), EI545_RS19815 (WP_125327079.1, 457 aa)
- CarA, Carbamoylphosphate synthase small subunit (COG0505; EC 6.3.5.5): EI545_RS02485 (WP_125324007.1, 384 aa)
- CarB, Carbamoylphosphate synthase large subunit (COG0458; EC 6.3.5.5): EI545_RS15220 (WP_125326257.1, 1123 aa)
- ArgF, Ornithine carbamoyltransferase (COG0078; EC 2.1.3.3): EI545_RS12255 (WP_125325732.1, 333 aa), EI545_RS15360 (WP_125326281.1, 308 aa)
- ArgG, Argininosuccinate synthase (COG0137; EC 6.3.4.5): EI545_RS10705 (WP_125325466.1, 409 aa)
- ArgH, Argininosuccinate lyase (COG0165; EC 4.3.2.1): EI545_RS09635 (WP_125325274.1, 467 aa)
